Pathway: Ribosome - Butyrivibrio proteoclasticus
KEGG pathway bpb03010
Organism: Butyrivibrio proteoclasticus (Prokaryotes > Bacteria > Clostridia > Butyrivibrio)
Genes are placed on KEGG's reference pathway by orthology. The organism may not use every step.
Class: Genetic Information Processing > Translation

Genes:
  bpr_I0231: S1 RNA binding domain-containing protein [K02945]
  rpsB (bpr_I1395): ribosomal protein S2 RpsB [K02967]
  rpsC (bpr_I0600): ribosomal protein S3 RpsC [K02982]
  rpsD (bpr_I0622): ribosomal protein S4 RpsD [K02986]
  rpsE (bpr_I0611): ribosomal protein S5 RpsE [K02988]
  rpsF (bpr_I0239): ribosomal protein S6 RpsF [K02990]
  rpsG (bpr_I2366): ribosomal protein S7 RpsG [K02992]
  rpsH (bpr_I0608): ribosomal protein S8 RpsH [K02994]
  rpsI (bpr_I0631): ribosomal protein S9 RpsI [K02996]
  rpsJ (bpr_I0593): ribosomal protein S10 RpsJ [K02946]
  rpsK (bpr_I0621): ribosomal protein S11 RpsK [K02948]
  rpsL (bpr_I2367): ribosomal protein S12 RpsL [K02950]
  rpsM (bpr_I0620): ribosomal protein S13 RpsM [K02952]
  rpsN (bpr_I0607): ribosomal protein S14 RpsN [K02954]
  rpsO (bpr_I0974): ribosomal protein S15 RpsO [K02956]
  rpsP (bpr_I1565): ribosomal protein S16 RpsP [K02959]
  rpsQ (bpr_I0603): ribosomal protein S17 RpsQ [K02961]
  rpsR (bpr_I0241): ribosomal protein S18 RpsR [K02963]
  rpsS (bpr_I0598): ribosomal protein S19 RpsS [K02965]
  rpsT (bpr_I2019): ribosomal protein S20 RpsT [K02968]
  rpsU (bpr_I1222): ribosomal protein S21 RpsU [K02970]
  rplA (bpr_I2299): ribosomal protein L1 RplA [K02863]
  rplB (bpr_I0597): ribosomal protein L2 RplB [K02886]
  rplC (bpr_I0594): ribosomal protein L3 RplC [K02906]
  rplD (bpr_I0595): ribosomal protein L4 RplD [K02926]
  rplE (bpr_I0606): ribosomal protein L5 RplE [K02931]
  rplF (bpr_I0609): ribosomal protein L6 RplF [K02933]
  rplL (bpr_I2370): ribosomal protein L7/L12 RplL [K02935]
  rplI (bpr_I0266): ribosomal protein L9 RplI [K02939]
  rplJ (bpr_I2371): ribosomal protein L10 RplJ [K02864]
  rplK (bpr_I2300): ribosomal protein L11 RplK [K02867]
  rplM (bpr_I0630): ribosomal protein L13 RplM [K02871]
  rplN (bpr_I0604): ribosomal protein L14 RplN [K02874]
  rplO (bpr_I0613): ribosomal protein L15 RplO [K02876]
  rplP (bpr_I0601): ribosomal protein L16 RplP [K02878]
  rplQ (bpr_I0624): ribosomal protein L17 RplQ [K02879]
  rplR (bpr_I0610): ribosomal protein L18 RplR [K02881]
  rplS (bpr_I1555): ribosomal protein L19 RplS [K02884]
  rplT (bpr_I0785): ribosomal protein L20 RplT [K02887]
  rplU (bpr_I1443): ribosomal protein L21 RplU [K02888]
  rplV (bpr_I0599): ribosomal protein L22 RplV [K02890]
  rplW (bpr_I0596): ribosomal protein L23 RplW [K02892]
  rplX (bpr_I0605): ribosomal protein L24 RplX [K02895]
  rpmA (bpr_I1441): ribosomal protein L27 RpmA [K02899]
  rpmB (bpr_I1466): ribosomal protein L28 RpmB [K02902]
  rpmC (bpr_I0602): ribosomal protein L29 RpmC [K02904]
  rpmD (bpr_I0612): ribosomal protein L30 RpmD [K02907]
  rpmE (bpr_I1823): ribosomal protein L31 RpmE [K02909]
  rpmF (bpr_I1577): ribosomal protein L32 RpmF [K02911]
  rpmG (bpr_I2303): ribosomal protein L33 RpmG [K02913]
  rpmH (bpr_I2961): ribosomal protein L34 RpmH [K02914]
  rpmI (bpr_I0784): ribosomal protein L35 RpmI [K02916]
  rpmJ (bpr_I2962): ribosomal protein L36 RpmJ [K02919]
  bpr_I3010: 16S ribosomal RNA [K01977]
  bpr_I3019: 16S ribosomal RNA [K01977]
  bpr_I3013: 16S ribosomal RNA [K01977]
  bpr_III258: 16S ribosomal RNA [K01977]
  bpr_III261: 16S ribosomal RNA [K01977]
  bpr_I3016: 16S ribosomal RNA [K01977]
  bpr_I3012: 23S ribosomal RNA [K01980]
  bpr_I3018: 23S ribosomal RNA [K01980]
  bpr_III263: 23S ribosomal RNA [K01980]
  bpr_III260: 23S ribosomal RNA [K01980]
  bpr_I3015: 23S ribosomal RNA [K01980]
  bpr_I3021: 23S ribosomal RNA [K01980]
  bpr_I3020: 5S ribosomal RNA [K01985]
  bpr_I3014: 5S ribosomal RNA [K01985]
  bpr_I3011: 5S ribosomal RNA [K01985]
  bpr_III259: 5S ribosomal RNA [K01985]
  bpr_I3017: 5S ribosomal RNA [K01985]
  bpr_III262: 5S ribosomal RNA [K01985]
